Pantoea agglomerans Pa58
========================

Carbohydrate-active enzymes of this genome, by CAZy family (locus or protein name [GenBank protein]).
Taxonomy ID: 549
Lineage: cellular organisms; Bacteria; Pseudomonadati; Pseudomonadota; Gammaproteobacteria; Enterobacterales; Erwiniaceae; Pantoea; group; Pantoea agglomerans
Glycoside Hydrolases (GH) in 49 proteins; GlycosylTransferases (GT) in 56 proteins; Carbohydrate Esterases (CE) in 3 proteins; Carbohydrate-Binding Modules (CBM) in 9 proteins

GH1
  LZ609_22255 [UOV18982.1]
  LZ609_22165 [UOV18964.1]
  LZ609_11625 [UOV20566.1]
  LZ609_01905 [UOV16763.1]
  LZ609_01385 (AscB) [UOV16671.1]
GH1+GT4
  LZ609_13570 [UOV17390.1]
GH2
  LZ609_14385 [UOV17547.1]
GH3
  LZ609_12780 (BglX) [UOV20779.1]
  LZ609_11325 (NagZ) [UOV20509.1]
GH8
  LZ609_18020 [UOV18198.1]
GH13
  LZ609_20130 [UOV18587.1]
  LZ609_07275 (AmyA) [UOV19755.1]
  LZ609_09805 (TreY) [UOV20236.1]
GH15
  LZ609_08985 [UOV20081.1]
  LZ609_12820 [UOV20787.1]
GH20
  LZ609_12795 [UOV20782.1]
  LZ609_16315 [UOV17898.1]
GH23
  LZ609_21935 (MltC) [UOV18921.1]
  LZ609_11055 (EmtA) [UOV20459.1]
  LZ609_04320 (MltF) [UOV19209.1]
  LZ609_15635 (SltY) [UOV17779.1]
GH23+CBM50+CBM50
  LZ609_14750 (MltD) [UOV17615.1]
GH24
  LZ609_03765 [UOV19113.1]
  LZ609_14520 [UOV17572.1]
GH28
  LZ609_16865 [UOV20983.1]
  LZ609_15130 [UOV17683.1]
GH31
  LZ609_21755 [UOV18887.1]
GH32
  LZ609_02770 [UOV17271.1]
GH37
  LZ609_10985 (TreA) [UOV20445.1]
  LZ609_21865 (TreF) [UOV21024.1]
GH42
  LZ609_00215 [UOV16937.1]
GH43
  LZ609_15205 [UOV17696.1]
GH53
  LZ609_00210 [UOV16936.1]
GH73
  LZ609_10740 (VgrG) [UOV20400.1]
  LZ609_11455 (FlgJ) [UOV20534.1]
GH77
  LZ609_20105 (MalQ) [UOV18582.1]
  LZ609_00765 (MalQ) [UOV17037.1]
GH102
  LZ609_22380 (MltA) [UOV19001.1]
GH103
  LZ609_22655 (MltB) [UOV19055.1]
GH105
  LZ609_11355 [UOV20514.1]
GH186
  LZ609_11610 [UOV20937.1]
  LZ609_05705 [UOV19466.1]
GHnc
  LZ609_11380 (YceG) [UOV20519.1]
GT1
  LZ609_00560 [UOV17000.1]
GT2
  LZ609_18040 (BcsA) [UOV18202.1]
  LZ609_19000 [UOV18378.1]
  LZ609_06255 [UOV19569.1]
  LZ609_12060 [UOV20644.1]
  LZ609_11680 [UOV20577.1]
  LZ609_11605 (MdoH) [UOV20563.1]
  LZ609_19020 [UOV18382.1]
  LZ609_07195 [UOV19739.1]
  LZ609_06250 [UOV19568.1]
  LZ609_03145 (ArnC) [UOV17184.1]
  LZ609_17990 (BcsA) [UOV18192.1]
GT4
  LZ609_06275 [UOV19573.1]
  LZ609_06340 [UOV19586.1]
  LZ609_19010 [UOV18380.1]
  LZ609_19065 [UOV18390.1]
  LZ609_22020 [UOV21025.1]
  LZ609_06260 [UOV19570.1]
  LZ609_06345 [UOV20884.1]
GT4+GT2+GT4
  LZ609_06325 [UOV19583.1]
GT5
  LZ609_20025 (GlgA) [UOV18567.1]
GT8
  LZ609_06565 [UOV19625.1]
  LZ609_19025 [UOV18383.1]
GT9
  LZ609_19035 (RfaC) [UOV18385.1]
  LZ609_11115 [UOV20469.1]
  LZ609_19040 (RfaF) [UOV18386.1]
  LZ609_18205 [UOV18231.1]
  LZ609_11125 [UOV20471.1]
  LZ609_19015 (RfaQ) [UOV18381.1]
GT17
  LZ609_07220 [UOV19744.1]
GT19
  LZ609_14875 (LpxB) [UOV17635.1]
GT20
  LZ609_07410 (OtsA) [UOV19780.1]
  LZ609_01765 [UOV16737.1]
GT26
  LZ609_17860 (RffM) [UOV18167.1]
GT28
  LZ609_15305 (MurG) [UOV17716.1]
GT30
  LZ609_19005 (WaaA) [UOV18379.1]
GT35
  LZ609_20100 (MalP) [UOV18581.1]
  LZ609_20030 (GlgP) [UOV18568.1]
  LZ609_00770 (MalP) [UOV17038.1]
GT51
  LZ609_20205 (MrcA) [UOV18602.1]
  LZ609_04425 (PbpC) [UOV19229.1]
  LZ609_16670 (MtgA) [UOV17962.1]
  LZ609_15025 (MrcB) [UOV17663.1]
GT56
  LZ609_17870 [UOV18169.1]
GT81
  LZ609_07085 [UOV19718.1]
GT83
  LZ609_03160 (ArnT) [UOV17187.1]
GT84+GH189+GH94
  LZ609_21370 [UOV18815.1]
GT101
  LZ609_09160 [UOV20113.1]
GT119
  LZ609_13435 (MrdB) [UOV20950.1]
  LZ609_15310 (FtsW) [UOV17717.1]
GT120
  LZ609_17865 (WzyE) [UOV18168.1]
GT121
  LZ609_22025 [UOV18938.1]
GT122
  LZ609_06245 [UOV19567.1]
GTnc
  LZ609_08960 [UOV20076.1]
CE4
  LZ609_14705 (PuuE) [UOV17608.1]
CE9
  LZ609_13290 (NagA) [UOV17344.1]
CE11
  LZ609_15275 (LpxC) [UOV17710.1]
CBM48+GH13
  LZ609_09800 (TreZ) [UOV20235.1]
  LZ609_20015 (GlgX) [UOV18565.1]
  LZ609_20010 (GlgB) [UOV18564.1]
  LZ609_09810 (GlgX) [UOV20237.1]
CBM50
  LZ609_22610 (NlpD) [UOV19047.1]
  LZ609_07615 (MepM) [UOV19819.1]
  LZ609_14185 (LysM) [UOV17508.1]
CBM50+CBM50
  LZ609_20940 (AmiB) [UOV18735.1]